Thiamine biosynthesis in Undibacterium parvum DSM 23061

Genome GCF_003955735.1 (Betaproteobacteria); 6 of 11 orthologous groups present.

- ThiC, 4-amino-2-methyl-5-hydroxymethylpyrimidine (HMP) synthase ThiC (COG0422; EC 4.1.99.17): EJN92_RS04755 (WP_126126760.1, 637 aa)
- ThiD, Hydroxymethylpyrimidine/phosphomethylpyrimidine kinase (COG0351; EC 2.7.1.49;EC 2.7.4.7): EJN92_RS04740 (WP_126126758.1, 266 aa), EJN92_RS14655 (WP_126128505.1, 279 aa)
- ThiS, Sulfur carrier protein ThiS (COG2104): EJN92_RS04750 (WP_126126759.1, 67 aa)
- ThiE, Thiamine monophosphate synthase (COG0352; EC 2.5.1.3): EJN92_RS04735 (WP_126126757.1, 207 aa)
- ThiG, Thiazole synthase ThiGH, ThiG subunit (COG2022; EC 2.8.1.10): EJN92_RS04745 (WP_126129777.1, 264 aa)
- ThiL, Thiamine monophosphate kinase (COG0611; EC 2.7.4.16): EJN92_RS16865 (WP_126128881.1, 322 aa)
Not found in this genome: ThiI (COG0301), ThiH (COG1060), ThiM (COG2145), ThiN (COG1564), ThiR (COG1992)
